L-kynurenine degradation in Candida viswanathii

Class: Amino-acid degradation. Proteins placed by automatic annotation (unreviewed entries).

Sub-pathway: L-alanine and anthranilate from L-kynurenine
Step 1 of 1: kynureninase (EC 3.7.1.3). Genes: BNA5_1 (Cantr_10096, A0A367YAT3), BNA5_0 (Cantr_02084, A0A367YKA0)
  3-hydroxy-L-kynurenine + H2O = 3-hydroxyanthranilate + L-alanine + H(+) [RHEA:25143]
  L-kynurenine + H2O = anthranilate + L-alanine + H(+) [RHEA:16813]
